Organism: Glycine max
Source: MapMan bin assignment (MapMan store resource 533)

Alpha-type components (21):
- LOC100499756 (uncharacterized LOC100499756)
- LOC100527499 (putative proteasome subunit alpha type-3)
- LOC100527630 (N-terminal nucleophile-hydrolase superfamily protein)
- LOC100786457 (proteasome subunit alpha type-4)
- LOC100790481 (proteasome subunit alpha type-7)
- LOC100792921 (proteasome subunit alpha type-1-B)
- LOC100793282 (proteasome subunit alpha type-4)
- LOC100795748 (proteasome subunit alpha type-2-A)
- LOC100796147 (proteasome subunit alpha type-5)
- LOC100797380 (proteasome subunit alpha type-1-A)
- LOC100799108 (proteasome subunit alpha type-2-A-like)
- LOC100799919 (proteasome subunit alpha type-5-like)
- LOC100802854 (proteasome subunit alpha type-4)
- LOC100803124 (proteasome subunit alpha type-6)
- LOC100807110 (proteasome subunit alpha type-2-A)
- LOC100808731 (proteasome subunit alpha type-7)
- LOC100819051 (proteasome subunit alpha type-1-B)
- LOC100820387 (proteasome subunit alpha type-3-like)
- LOC102662733 (proteasome subunit alpha type-4)
- PAA1 (proteasome subunit alpha type-6)
- PAE1 (20S proteasome subunit)

Beta-type components (17):
- glyma.05g116400
- glyma.06g113600
- LOC100305513 (uncharacterized LOC100305513)
- LOC100306084 (putative proteasome beta subunit C1)
- LOC100306148 (putative proteasome subunit beta type-1)
- LOC100306158 (uncharacterized LOC100306158)
- LOC100499664 (proteasome beta subunit C1)
- LOC100499738 (proteasome subunit beta type-2)
- LOC100499795 (20S proteasome beta subunit)
- LOC100527027 (20S proteasome beta subunit C1)
- LOC100527174 (thr-endopeptidase)
- LOC100778498 (proteasome subunit beta type-5)
- LOC100779240 (proteasome subunit beta type-5)
- LOC100793551 (proteasome subunit beta type-6)
- LOC100808133 (proteasome subunit beta type-7-B)
- LOC100810291 (proteasome subunit beta type-1-like)
- LOC100819784 (proteasome subunit beta type-7-B)

Assembly (12):
glyma.09g078800, LOC100799203, LOC100790806, LOC100500555, LOC100789182, LOC100812348, LOC100789132, LOC100814812, LOC100500240, LOC100799566, LOC100781622, LOC100783236

MapMan bin: Protein homeostasis > ubiquitin-proteasome system > 26S proteasome > 20S core particle
Identifier: 19.2.5.1
Parent bin: Protein homeostasis > ubiquitin-proteasome system > 26S proteasome
Child terms with annotated genes: Protein homeostasis > ubiquitin-proteasome system > 26S proteasome > 20S core particle > alpha-type components (21); Protein homeostasis > ubiquitin-proteasome system > 26S proteasome > 20S core particle > beta-type components (17); Protein homeostasis > ubiquitin-proteasome system > 26S proteasome > 20S core particle > assembly (12)
